Organism: Zoysia japonica ssp. nagirizaki
Source: MapMan bin assignment (PLAZA 5.0)

Genes assigned to this bin (1):
- Zjn_sc00114.1.g00050.1.sm.mkhc

MapMan bin: Photosynthesis > calvin cycle > ribulose-1,5-bisphosphat carboxylase/oxygenase (RuBisCo) activity > RuBisCo regulation > xylulose-1,5-bisphosphate phosphatase (CbbY)
Identifier: 1.2.1.3.3
Parent bin: Photosynthesis > calvin cycle > ribulose-1,5-bisphosphat carboxylase/oxygenase (RuBisCo) activity > RuBisCo regulation
